D-alanine biosynthesis in Allobosea caraganae

Class: Amino-acid biosynthesis. Proteins placed by automatic annotation (unreviewed entries).

Sub-pathway: D-alanine from L-alanine
Step 1 of 1: alanine racemase (EC 5.1.1.1). Genes: alr (DWE98_14680, A0A370L549)
  L-alanine = D-alanine [RHEA:20249]
